Pathway: Nitrogen metabolism - Adhaeretor mobilis
KEGG pathway amob00910
Organism: Adhaeretor mobilis (Prokaryotes > Bacteria > Planctomycetota > Adhaeretor)
Projected from a reference pathway through KEGG orthologs, so not all of it need apply to this organism.
Class: Metabolism > Energy metabolism

Dissimilatory nitrate reduction, nitrate => ammonia (module M00530, complete in this genome)
1) Nitrate => Nitrite. Nitrite + Acceptor + H2O <=> Nitrate + Reduced acceptor (R00798, EC 1.7.99.-). Catalysed by nitrate reductase (cytochrome): napA (HG15A2_20810); nitrate reductase (cytochrome), electron transfer subunit: HG15A2_20820. Alternatively: 2 Ferrocytochrome + Nitrate <=> 2 Ferricytochrome + Nitrite + H2O (R03071, EC 1.9.6.1). Catalysed by nitrate reductase (cytochrome): napA.
2) Nitrite => Ammonia. Ammonia + 3 NAD+ + 2 H2O <=> Nitrite + 3 NADH + 3 H+ (R00787, EC 1.7.1.15). Catalysed by nitrite reductase (NADH) large subunit: nasD (HG15A2_02890). Alternatively: Ammonia + 2 H2O + 6 Ferricytochrome c <=> Nitrite + 6 Ferrocytochrome c + 6 H+ (R05712, EC 1.7.2.2). Catalysed by nitrite reductase (cytochrome c-552): nrfA (HG15A2_35790); cytochrome c nitrite reductase small subunit: nrfH (HG15A2_35800).

Further reactions
* Ammonia => L-Glutamine. ATP + L-Glutamate + Ammonia <=> ADP + Orthophosphate + L-Glutamine (R00253, EC 6.3.1.2). Catalysed by glutamine synthetase: glnII (HG15A2_07340), glnA_1 (HG15A2_07350), glnA_2 (HG15A2_47420).
* L-Glutamate <=> Ammonia. L-Glutamate + NAD+ + H2O <=> 2-Oxoglutarate + Ammonia + NADH + H+ (R00243, EC 1.4.1.3). Catalysed by glutamate dehydrogenase (NAD(P)+): gdhA (HG15A2_34240).
* L-Glutamate <=> Ammonia. L-Glutamate + NADP+ + H2O <=> 2-Oxoglutarate + Ammonia + NADPH + H+ (R00248, EC 1.4.1.13, 1.4.1.3). Catalysed by glutamate dehydrogenase (NAD(P)+): gdhA; glutamate synthase (NADPH) large chain: gltB_2 (HG15A2_00730); glutamate synthase (NADPH) small chain: gltB_1 (HG15A2_00700).
* L-Glutamine => L-Glutamate. 2 L-Glutamate + NADP+ <=> L-Glutamine + 2-Oxoglutarate + NADPH + H+ (R00114, EC 1.4.1.13). Catalysed by glutamate synthase (NADPH) large chain: gltB_2; glutamate synthase (NADPH) small chain: gltB_1.
* CO2 => HCO3-. HCO3- + H+ <=> CO2 + H2O (R10092, EC 4.2.1.1). Catalysed by carbonic anhydrase: cynT (HG15A2_29420), can (HG15A2_35780).

Other genes on the map
* sauU (HG15A2_02920): putative sulfoacetate transporter SauU [K02575]

Modules complete in this genome
* Dissimilatory nitrate reduction, nitrate => ammonia (M00530)
